DTMP biosynthesis via salvage pathway in Chlorocebus sabaeus

Class: Pyrimidine metabolism. Proteins placed by automatic annotation (unreviewed entries).

Sub-pathway: dTMP from thymine
Step 1 of 2: thymidine phosphorylase (EC 2.4.2.4); pyrimidine-nucleoside phosphorylase (EC 2.4.2.2). Genes: ENSCSAG00000004810.1 (A0A0D9QXP7)
  thymidine + phosphate = 2-deoxy-alpha-D-ribose 1-phosphate + thymine [RHEA:16037]
